Organism: Homo sapiens
Evidence: text mining, prediction, high-throughput screens or automatic expansion of pathway diagrams; not curated as such by hand

Text-mined or predicted regulation:
- ESR1 (Estrogen receptor) induces transcription of [this gene product] [ExTRI; PMID 23024775]
- PRDM1 (PR domain zinc finger protein 1) induces transcription of [this gene product] [ExTRI; PMID 18025207]
- Transcription factors without a cited paper, each regulates transcription of [this gene product]: E2F4 [RegNetwork, TRED, DoRothEA confidence D]; ETS1, RUNX1 [PAZAR, DoRothEA confidence D]; IRF1, NFKB1, PAX5 [ENCODE-proximal]; RFX5 [ARACNe-GTEx, ENCODE-proximal, HOCOMOCO, ReMap, DoRothEA confidence B]; SPI1 [ENCODE-proximal, HOCOMOCO, PAZAR, DoRothEA confidence C]; STAT1 [ARACNe-GTEx, ENCODE-proximal, PAZAR, DoRothEA confidence D]; STAT2 [ARACNe-GTEx, HOCOMOCO, ReMap, DoRothEA confidence B]

Target: PSMB8
Identifier: P28062
Protein name: Proteasome subunit beta type-8